Acetyl-CoA biosynthesis in Pseudomonas azotoformans

Class: Metabolic intermediate biosynthesis. Proteins placed by automatic annotation (unreviewed entries).

Sub-pathway: acetyl-CoA from acetate
Step 2 of 2: phosphate acetyltransferase (EC 2.3.1.8). Genes: BLL37_26055 (A0A1V2J870)
  acetyl-CoA + phosphate = acetyl phosphate + CoA [RHEA:19521]
